L-leucine biosynthesis in Notoacmeibacter marinus

Class: Amino-acid biosynthesis. Proteins placed by automatic annotation (unreviewed entries).

Sub-pathway: L-leucine from 3-methyl-2-oxobutanoate
Step 1 of 4: 2-isopropylmalate synthase (EC 2.3.3.13). Genes: leuA (B7H23_10765, A0A231UYI4)
  3-methyl-2-oxobutanoate + acetyl-CoA + H2O = (2S)-2-isopropylmalate + CoA + H(+) [RHEA:21524]
Step 2 of 4: 3-isopropylmalate dehydratase (EC 4.2.1.33). Genes: leuD (B7H23_04990, A0A231V250), leuC (B7H23_05330, A0A231V2B8)
  (2R,3S)-3-isopropylmalate = (2S)-2-isopropylmalate [RHEA:32287]
Step 3 of 4: 3-isopropylmalate dehydrogenase (EC 1.1.1.85). Genes: leuB (B7H23_05005, A0A231V299)
  (2R,3S)-3-isopropylmalate + NAD(+) = 4-methyl-2-oxopentanoate + CO2 + NADH [RHEA:32271]
